Lipopolysaccharide biosynthesis in Bacteroides uniformis ERR1022271
Subsystem of AGORA2 Bacteroides uniformis ERR1022271, a genome-scale metabolic model of Bacteroides uniformis ERR1022271, version 2.01. It holds 30 reactions and 13 genes.

- D-Arabinose 5-phosphate + Water + Phosphoenolpyruvate ⇌ 3-Deoxy-D-manno-octulosonate 8-phosphate + hydrogenphosphate in the cytosol. 3-deoxy-D-manno-octulosonic-acid 8-phosphate synthease, reversible (EC 2.5.1.55), encoded by ERR1022271.contigs.RAST.CDS.343.
- Water + 3-Deoxy-D-manno-octulosonate 8-phosphate → 3-Deoxy-D-manno-2-octulosonate + hydrogenphosphate in the cytosol. 3-deoxy-manno-octulosonate-8-phosphatase (EC 3.1.3.45), encoded by ERR1022271.contigs.RAST.CDS.849.
- CTP + 3-Deoxy-D-manno-2-octulosonate → CMP-3-deoxy-D-manno-octulosonate + Diphosphate in the cytosol. 3-deoxy-manno-octulosonate cytidylyltransferase (EC 2.7.7.38), encoded by ERR1022271.contigs.RAST.CDS.3978.
- CMP-3-deoxy-D-manno-octulosonate + KDO-lipid IV(A) ⇌ CMP + proton + KDO(2)-lipid IV(A) in the cytosol. 3-deoxy-D-manno-octulosonic acid transferase (EC 2.4.99.13), encoded by ERR1022271.contigs.RAST.CDS.581.
- Dodecanoyl-ACP (n-C12:0ACP) + KDO(2)-lipid IV(A) → acyl carrier protein + KDO(2)-lipid IV(A) with laurate in the cytosol. Endotoxin Synthesis (lauroyl transferase) (EC 2.3.1.-), encoded by ERR1022271.contigs.RAST.CDS.2916.
- KDO(2)-lipid IV(A) with laurate + Myristoyl-ACP (n-C14:0ACP) → acyl carrier protein + KDO(2)-lipid (A) in the cytosol. Endotoxin Synthesis (myristoyl transferase) (EC 2.3.1.-), no gene assigned.
- ADP-L-glycero-D-manno-heptose + KDO(2)-lipid (A) → ADP + proton + heptosyl-kdo2-lipidA in the cytosol. heptosyltransferase I (LPS core synthesis) (EC 2.4.1.-), no gene assigned.
- ADP-L-glycero-D-manno-heptose + heptosyl-kdo2-lipidA → ADP + proton + heptosyl-heptosyl-kdo2-lipidA in the cytosol. heptosyltransferase II (LPS core synthesis) (EC 2.4.1.-), encoded by ERR1022271.contigs.RAST.CDS.2368.
- ATP + heptosyl-heptosyl-kdo2-lipidA → ADP + proton + phospho-heptosyl-heptosyl-kdo2-lipidA in the cytosol. LPS heptose kinase I (LPS core synthesis) (EC 2.7.1.166), no gene assigned.
- ADP-L-glycero-D-manno-heptose + phospho-heptosyl-heptosyl-kdo2-lipidA → ADP + proton + heptosyl-phospho-heptosyl-heptosyl-kdo2-lipidA in the cytosol. heptosyltransferase III (LPS core synthesis) (EC 2.4.1.-), no gene assigned.
- ATP + heptosyl-phospho-heptosyl-heptosyl-kdo2-lipidA → ADP + proton + phospho-heptosyl-phospho-heptosyl-heptosyl-kdo2-lipidA in the cytosol. LPS heptose kinase II (LPS core synthesis) (EC 2.7.1.167), no gene assigned.
- CMP-3-deoxy-D-manno-octulosonate + phospho-heptosyl-phospho-heptosyl-heptosyl-kdo2-lipidA → CMP + proton + kdo-phospho-heptosyl-phospho-heptosyl-heptosyl-kdo2-lipidA in the cytosol. 3-deoxy-D-manno-octulosonic acid transferase III (LPS core biosynthesis) (EC 2.4.99.12), no gene assigned.
- dTDP-L-rhamnose + kdo-phospho-heptosyl-phospho-heptosyl-heptosyl-kdo2-lipidA → dTDP + proton + inner core oligosaccharide lipid A (E coli) in the cytosol. rhamnosyltransferase I (LPS core biosynthesis) (EC 2.4.1.-), no gene assigned.
- inner core oligosaccharide lipid A (E coli) + UDPglucose → glucosyl-inner core oligosaccharide lipid A + proton + UDP in the cytosol. glucosyltransferase I (LPS core synthesis) (EC 2.4.1.-), no gene assigned.
- glucosyl-inner core oligosaccharide lipid A + UDPglucose → galactosyl-glucosyl-inner core oligosaccharide lipid A + proton + UDP in the cytosol. galactosyltransferase I (LPS core synthesis) (EC 2.4.1.-), no gene assigned.
- galactosyl-glucosyl-inner core oligosaccharide lipid A + UDPglucose → glucosyl-galactosyl-glucosyl-inner core oligosaccharide lipid A + proton + UDP in the cytosol. glucosyltransferase II (LPS core synthesis) (EC 2.4.1.-), no gene assigned.
- glucosyl-galactosyl-glucosyl-inner core oligosaccharide lipid A + UDPglucose → glucosyl-glucosyl-galactosyl-glucosyl-inner core oligosaccharide lipid A + proton + UDP in the cytosol. glucosyltransferase III (LPS core synthesis) (EC 2.4.1.-), no gene assigned.
- ADP-L-glycero-D-manno-heptose + glucosyl-glucosyl-galactosyl-glucosyl-inner core oligosaccharide lipid A → ADP + core oligosaccharide lipid A + proton in the cytosol. heptosyltransferase IV (LPS core synthesis) (EC 2.4.1.56), no gene assigned.
- CMP-3-deoxy-D-manno-octulosonate + 2,3,23-Tetrakis(beta-hydroxymyristoyl)-D-glucosaminyl-1,6-beta-D-glucosamine 1,4-bisphosphate → CMP + proton + KDO-lipid IV(A) in the cytosol. 3-deoxy-D-manno-octulosonic acid transferase (EC 2.4.99.12), encoded by ERR1022271.contigs.RAST.CDS.581.
- Sedoheptulose 7-phosphate ⇌ D-Glycero-D-manno-heptose 7-phosphate in the cytosol. sedoheptulose 7-phosphate isomerase (reversible) (EC 5.3.1.-), no gene assigned.
- ATP + D-Glycero-D-manno-heptose 7-phosphate → ADP + D-Glycero-D-manno-heptose 1,7-bisphosphate + proton in the cytosol. D-glycero-D-manno-heptose 7-phosphate kinase (EC 2.7.1.167, 2.7.7.70), no gene assigned.
- D-Glycero-D-manno-heptose 1,7-bisphosphate + Water → D-Glycero-D-manno-heptose 1-phosphate + hydrogenphosphate in the cytosol. D-glycero-D-manno-heptose 1,7-bisphosphate phosphatase (EC 3.1.3.82, 3.1.3.83), encoded by ERR1022271.contigs.RAST.CDS.2370.
- ATP + D-Glycero-D-manno-heptose 1-phosphate + proton → ADP-D-glycero-D-manno-heptose + Diphosphate in the cytosol. D-glycero-D-manno-hepose 1-phosphate adenyltransferase (EC 2.7.1.167, 2.7.7.70), no gene assigned.
- ADP-D-glycero-D-manno-heptose → ADP-L-glycero-D-manno-heptose in the cytosol. ADP-D-glycero-D-manno-heptose epimerase (EC 5.1.3.20), no gene assigned.
- dTDP-4-dehydro-6-deoxy-L-mannose(2-) + proton + Nicotinamide adenine dinucleotide phosphate - reduced ⇌ dTDP-L-rhamnose + Nicotinamide adenine dinucleotide phosphate in the cytosol. dTDP-4-dehydrorhamnose reductase, reversible (EC 1.1.1.133), encoded by ERR1022271.contigs.RAST.CDS.1341 or ERR1022271.contigs.RAST.CDS.3963.
- Water + UDP-3-O-(3-hydroxytetradecanoyl)-N-acetylglucosamine → Acetate + UDP-3-O-(3-hydroxytetradecanoyl)-D-glucosamine in the cytosol. UDP-3-O-acetylglucosamine deacetylase (EC 3.5.1.108), no gene assigned.
- (R)-3-Hydroxytetradecanoyl-[acyl-carrier protein] + UDP-3-O-(3-hydroxytetradecanoyl)-D-glucosamine → acyl carrier protein + proton + UDP-2,3-bis(3-hydroxytetradecanoyl)glucosamine in the cytosol. UDP-3-O-(3-hydroxymyristoyl)glucosamine acyltransferase (EC 2.3.1.191), encoded by ERR1022271.contigs.RAST.CDS.1842.
- 2,3-Bis(3-hydroxytetradecanoyl)-beta-D-glucosaminyl 1-phosphate + UDP-2,3-bis(3-hydroxytetradecanoyl)glucosamine → proton + Lipid A Disaccharide + UDP in the cytosol. Lipid A disaccaride synthase (EC 2.4.1.182), encoded by ERR1022271.contigs.RAST.CDS.1744.
- ATP + Lipid A Disaccharide → ADP + proton + 2,3,23-Tetrakis(beta-hydroxymyristoyl)-D-glucosaminyl-1,6-beta-D-glucosamine 1,4-bisphosphate in the cytosol. Tetraacyldisaccharide 4kinase (EC 2.7.1.130), encoded by ERR1022271.contigs.RAST.CDS.332.
- Water + UDP-2,3-bis(3-hydroxytetradecanoyl)glucosamine → 2 proton + 2,3-Bis(3-hydroxytetradecanoyl)-beta-D-glucosaminyl 1-phosphate + UMP in the cytosol. UDP-sugar hydrolase (EC 3.6.1.45), encoded by ERR1022271.contigs.RAST.CDS.2068.

Genes: ERR1022271.contigs.RAST.CDS.581, ERR1022271.contigs.RAST.CDS.2916, ERR1022271.contigs.RAST.CDS.2370, ERR1022271.contigs.RAST.CDS.2368, ERR1022271.contigs.RAST.CDS.3978, ERR1022271.contigs.RAST.CDS.849, ERR1022271.contigs.RAST.CDS.343, ERR1022271.contigs.RAST.CDS.1744, ERR1022271.contigs.RAST.CDS.1341, ERR1022271.contigs.RAST.CDS.3963, ERR1022271.contigs.RAST.CDS.332, ERR1022271.contigs.RAST.CDS.1842, ERR1022271.contigs.RAST.CDS.2068